# S-Adenosylhomocysteine (SAH) Hydrolase Deficiency (SMP0120527, PW121783)

Organism: Mus musculus
Category: Metabolite Pathway / Disease
Propagated by homology from PW000102

## Summary
S-Adenosylhomocysteine hydrolase deficiency, also known as AdoHcy hydrolase deficiency or adenosylhomocysteinase (AHCY) deficiency, is an autosomal recessive disorder characterized by a defective AHCY gene. AHCY codes for the enzyme S-adenosylhomocysteine hydrolase (AdoHcyase) which efficiently eliminates S-adenosylhomocysteine (SAH) by catalyzing its hydrolysis into adenosine and homocysteine. SAH is both a byproduct of S-adenosylmethionine-dependent methyltransferases and a powerful methyltransferase inhibitor. For these reasons, AdoHcyase is thought to play an essential role in regulating methylations. AdoHcyase deficiency causes a buildup of homocysteine which may be then converted into methionine or cysteine. The accumulation of methionine as a result of AHCY deficiency may lead to signs and symptoms associated with hypermethioninemia, including mental and motor retardation, dysmorphism (unusual facial features), and abnormalities in liver function.

## Reactions and transport
1. L-Homoserine + L-Serine => L-Cystathionine + Water; catalysed by Cystathionine beta-synthase (Cbs); EC 4.2.1.22; in Cytosol
2. L-Cystathionine + Water => L-Cysteine + 2-Ketobutyric acid; catalysed by Cystathionine gamma-lyase (Cth); EC 4.4.1.1; in Cytosol
3. L-Cystathionine => Homocysteine; catalysed by Betaine--homocysteine S-methyltransferase 1 (Bhmt2); EC 2.1.1.5; in Cytosol
4. L-Serine + Homocysteine => Water + L-Cystathionine; catalysed by Cystathionine beta-synthase (Cbs); EC 4.2.1.22; in Cytosol
5. S-Adenosylmethionine => Carbon dioxide + S-Adenosylmethioninamine; catalysed by S-adenosylmethionine decarboxylase proenzyme (Amd2); EC 4.1.1.50; in Cytosol
6. S-Adenosylmethioninamine + Putrescine => 5'-Methylthioadenosine + Spermidine; catalysed by Spermidine synthase (Srm); EC 2.5.1.16; in Cytosol
7. Phosphate + 5'-Methylthioadenosine => 5-Methylthioribose 1-phosphate + L-Methionine; catalysed by S-methyl-5'-thioadenosine phosphorylase; EC 2.4.2.28; in Cytosol
8. L-Methionine + oxidized thioredoxin => Methionine sulfoxide + reduced thioredoxin; catalysed by Methionine-R-sulfoxide reductase B1 (Msrb1); EC 1.8.4.-; in Mitochondrion
9. tRNA(Met) + Adenosine triphosphate + L-Methionine => Adenosine monophosphate + Pyrophosphate + L-Methionyl-tRNA(Met); catalysed by Methionine--tRNA ligase, cytoplasmic (Mars1); EC 6.1.1.10; in Cytosol
10. L-Methionyl-tRNA(Met) + 10-Formyltetrahydrofolate => Tetrahydrofolic acid + N-formylmethionyl-tRNA(fMet); catalysed by Methionyl-tRNA formyltransferase, mitochondrial (Mtfmt); EC 2.1.2.9; in Cytosol
11. Tetrahydrofolic acid + L-Serine => Glycine + 5,10-Methylene-THF + Water; catalysed by Serine hydroxymethyltransferase, cytosolic (Shmt1); EC 2.1.2.1; in Cytosol
12. S-Adenosylmethionine + Glycine => S-Adenosylhomocysteine + Sarcosine; catalysed by DNA (cytosine-5)-methyltransferase 1 (Dnmt1); EC 2.1.1.37; in Nucleus
13. NADH + 5,10-Methylene-THF => NAD + 5-Methyltetrahydrofolic acid; catalysed by Methylenetetrahydrofolate reductase (Mthfr); EC 1.5.1.20; in Cytosol
14. 5-Methyltetrahydrofolic acid + Homocysteine => Tetrahydrofolic acid + L-Methionine; catalysed by Methionine synthase (Mtr); EC 2.1.1.13; in Cytosol
15. Oxygen + L-Methionine + Water => 2-Oxo-4-methylthiobutanoic acid + Ammonia + Hydrogen peroxide; catalysed by Amine oxidase [flavin-containing] B (Maob); EC 1.4.3.2; in Cytosol
16. Adenosine triphosphate + L-Methionine + Water => Phosphate + Pyrophosphate + S-Adenosylmethionine; catalysed by S-adenosylmethionine synthase (Mat2a, Mat2b); EC 2.5.1.6; in Cytosol
17. L-Methionine + oxidized thioredoxin => Methionine sulfoxide + reduced thioredoxin; catalysed by Methionine-R-sulfoxide reductase B3, mitochondrial (Msrb3); EC 1.8.4.-; in Mitochondrion
18. Choline + Acceptor => Reduced acceptor + Betaine; catalysed by Choline dehydrogenase, mitochondrial (Chdh); EC 1.1.99.1; in Mitochondrion
19. Betaine + Homocysteine => Dimethylglycine + L-Methionine; catalysed by Betaine--homocysteine S-methyltransferase 1 (Bhmt2); EC 2.1.1.5; in Cytosol
20. S-Adenosylhomocysteine + Water => Adenosine + Homocysteine; catalysed by Adenosylhomocysteinase (Ahcyl1); EC 3.3.1.1; in Cytosol

## Linked pathways
Sulfate/Sulfite Metabolism (SMP0000041) via Homocysteine; Glycine and Serine Metabolism (SMP0000004) via L-Homoserine; Cysteine Metabolism (SMP0000013) via L-Cysteine

## Proteins
Amine oxidase [flavin-containing] B (Maob, Q8BW75); Methionine adenosyltransferase 2 subunit beta (Mat2b, Q99LB6); Methionine--tRNA ligase, cytoplasmic (Mars1, Q68FL6); S-adenosylmethionine synthase isoform type-2 (Mat2a, Q3THS6); S-adenosylhomocysteine hydrolase-like protein 1 (Ahcyl1, Q80SW1); Methionyl-tRNA formyltransferase, mitochondrial (Mtfmt, Q9D799); Methylenetetrahydrofolate reductase (Mthfr, F6Z4F8); Methionine synthase (Mtr, A6H5Y3); Serine hydroxymethyltransferase, cytosolic (Shmt1, P50431); S-methylmethionine--homocysteine S-methyltransferase BHMT2 (Bhmt2, Q91WS4); DNA (cytosine-5)-methyltransferase 1 (Dnmt1, P13864); Cystathionine gamma-lyase (Cth, Q8VCN5); Cystathionine beta-synthase (Cbs, Q91WT9); Methionine-R-sulfoxide reductase B1 (Msrb1, Q9JLC3); Methionine-R-sulfoxide reductase B3, mitochondrial (Msrb3, Q8BU85); Choline dehydrogenase, mitochondrial (Chdh, Q8BJ64); Spermidine synthase (Srm, Q64674); S-adenosylmethionine decarboxylase proenzyme 2 (Amd2, D3Z6H8)

## Metabolites
10-Formyltetrahydrofolate; 2-Ketobutyric acid; 2-Oxo-4-methylthiobutanoic acid; 5'-Methylthioadenosine; 5,10-Methylene-THF; 5-Methyltetrahydrofolic acid; 5-Methylthioribose 1-phosphate; Acceptor; Adenosine; Adenosine monophosphate; Adenosine triphosphate; Ammonia; Carbon dioxide; Choline; Dimethylglycine; Glycine; Homocysteine; Hydrogen peroxide; L-Cystathionine; L-Cysteine; L-Homoserine; L-Methionine; L-Serine; Methionine sulfoxide; NAD; NADH; Oxygen; Phosphate; Putrescine; Pyrophosphate; Reduced acceptor; S-Adenosylhomocysteine; S-Adenosylmethioninamine; S-Adenosylmethionine; Sarcosine; Spermidine; Tetrahydrofolic acid; Water; oxidized thioredoxin; reduced thioredoxin; Betaine

## References
PMID 15024124, PMID 11063567, PMID 19468303, PMID 15489334, PMID 9680386, PMID 16141072, PMID 21183079